Organism: Brassica oleracea
Source: MapMan bin assignment (PLAZA 5.0)

Genes assigned to this bin (3):
- BolC5t30289H
- BolC8t51935H
- BolC5t34457H

MapMan bin: RNA biosynthesis > RNA polymerase II-dependent transcription > transcription co-activation > TAF module shared with SAGA/TFIId complexes > component TAF12
Identifier: 15.3.4.1.5
Parent bin: RNA biosynthesis > RNA polymerase II-dependent transcription > transcription co-activation > TAF module shared with SAGA/TFIId complexes
